Regulon: orange1.1g021486m.g targets
Species: Citrus sinensis
Database: PlantRegMap
Method: promoter scan with the factor's binding motif, no further support

Genes with the motif in their promoter (565):
orange1.1g000113m.g orange1.1g000163m.g orange1.1g000187m.g orange1.1g000195m.g orange1.1g000232m.g orange1.1g000271m.g orange1.1g000278m.g orange1.1g000430m.g orange1.1g000540m.g orange1.1g000562m.g orange1.1g000725m.g orange1.1g000726m.g orange1.1g000878m.g orange1.1g001067m.g orange1.1g001276m.g orange1.1g001313m.g orange1.1g001384m.g orange1.1g001683m.g orange1.1g001705m.g orange1.1g001727m.g orange1.1g001795m.g orange1.1g001799m.g orange1.1g002055m.g orange1.1g002187m.g orange1.1g002189m.g
orange1.1g002232m.g orange1.1g002241m.g orange1.1g002759m.g orange1.1g002772m.g orange1.1g002779m.g orange1.1g002795m.g orange1.1g002876m.g orange1.1g003052m.g orange1.1g003088m.g orange1.1g003417m.g orange1.1g003539m.g orange1.1g003780m.g orange1.1g004007m.g orange1.1g004410m.g orange1.1g004540m.g orange1.1g004684m.g orange1.1g004853m.g orange1.1g004860m.g orange1.1g004955m.g orange1.1g004992m.g orange1.1g005031m.g orange1.1g005072m.g orange1.1g005102m.g orange1.1g005571m.g orange1.1g005619m.g
orange1.1g005738m.g orange1.1g005989m.g orange1.1g006092m.g orange1.1g006329m.g orange1.1g006450m.g orange1.1g006516m.g orange1.1g006670m.g orange1.1g006968m.g orange1.1g007015m.g orange1.1g007071m.g orange1.1g007151m.g orange1.1g007155m.g orange1.1g007167m.g orange1.1g007273m.g orange1.1g007812m.g orange1.1g007834m.g orange1.1g007881m.g orange1.1g007894m.g orange1.1g007913m.g orange1.1g007930m.g orange1.1g008017m.g orange1.1g008122m.g orange1.1g008164m.g orange1.1g008227m.g orange1.1g008276m.g
orange1.1g008595m.g orange1.1g008789m.g orange1.1g008815m.g orange1.1g008827m.g orange1.1g008986m.g orange1.1g009120m.g orange1.1g009167m.g orange1.1g009241m.g orange1.1g009360m.g orange1.1g009440m.g orange1.1g009535m.g orange1.1g009610m.g orange1.1g009831m.g orange1.1g010064m.g orange1.1g010070m.g orange1.1g010117m.g orange1.1g010248m.g orange1.1g010337m.g orange1.1g010388m.g orange1.1g010519m.g orange1.1g010528m.g orange1.1g010701m.g orange1.1g010872m.g orange1.1g010901m.g orange1.1g010950m.g
orange1.1g010957m.g orange1.1g011144m.g orange1.1g011338m.g orange1.1g011392m.g orange1.1g011528m.g orange1.1g011549m.g orange1.1g011684m.g orange1.1g011750m.g orange1.1g011851m.g orange1.1g011965m.g orange1.1g012041m.g orange1.1g012061m.g orange1.1g012185m.g orange1.1g012262m.g orange1.1g012310m.g orange1.1g012338m.g orange1.1g012622m.g orange1.1g012770m.g orange1.1g012819m.g orange1.1g013043m.g orange1.1g013271m.g orange1.1g013280m.g orange1.1g013437m.g orange1.1g013443m.g orange1.1g013446m.g
orange1.1g013475m.g orange1.1g013629m.g orange1.1g013658m.g orange1.1g013672m.g orange1.1g013829m.g orange1.1g013973m.g orange1.1g014043m.g orange1.1g014311m.g orange1.1g014660m.g orange1.1g014689m.g orange1.1g015181m.g orange1.1g015205m.g orange1.1g015306m.g orange1.1g015308m.g orange1.1g015340m.g orange1.1g015440m.g orange1.1g015456m.g orange1.1g015500m.g orange1.1g015567m.g orange1.1g015579m.g orange1.1g015638m.g orange1.1g016160m.g orange1.1g016487m.g orange1.1g016624m.g orange1.1g016706m.g
orange1.1g016723m.g orange1.1g016742m.g orange1.1g016939m.g orange1.1g016946m.g orange1.1g016971m.g orange1.1g017052m.g orange1.1g017070m.g orange1.1g017118m.g orange1.1g017225m.g orange1.1g017233m.g orange1.1g017381m.g orange1.1g017390m.g orange1.1g017495m.g orange1.1g017515m.g orange1.1g017644m.g orange1.1g017679m.g orange1.1g017689m.g orange1.1g017694m.g orange1.1g017702m.g orange1.1g017732m.g orange1.1g017746m.g orange1.1g017747m.g orange1.1g017751m.g orange1.1g017982m.g orange1.1g018099m.g
orange1.1g018103m.g orange1.1g018191m.g orange1.1g018223m.g orange1.1g018227m.g orange1.1g018382m.g orange1.1g018407m.g orange1.1g018567m.g orange1.1g018578m.g orange1.1g018620m.g orange1.1g018649m.g orange1.1g018668m.g orange1.1g018799m.g orange1.1g018934m.g orange1.1g019402m.g orange1.1g019413m.g orange1.1g019448m.g orange1.1g019460m.g orange1.1g019628m.g orange1.1g019705m.g orange1.1g019848m.g orange1.1g020062m.g orange1.1g020160m.g orange1.1g020630m.g orange1.1g020633m.g orange1.1g020713m.g
orange1.1g020931m.g orange1.1g021051m.g orange1.1g021111m.g orange1.1g021206m.g orange1.1g021220m.g orange1.1g021497m.g orange1.1g021592m.g orange1.1g021778m.g orange1.1g021859m.g orange1.1g021920m.g orange1.1g021941m.g orange1.1g022037m.g orange1.1g022056m.g orange1.1g022321m.g orange1.1g022650m.g orange1.1g022713m.g orange1.1g022740m.g orange1.1g022785m.g orange1.1g022955m.g orange1.1g022963m.g orange1.1g023021m.g orange1.1g023056m.g orange1.1g023470m.g orange1.1g023540m.g orange1.1g023982m.g
orange1.1g024201m.g orange1.1g024591m.g orange1.1g024615m.g orange1.1g024628m.g orange1.1g024925m.g orange1.1g025495m.g orange1.1g025541m.g orange1.1g025824m.g orange1.1g025859m.g orange1.1g025869m.g orange1.1g025879m.g orange1.1g025959m.g orange1.1g025970m.g orange1.1g026076m.g orange1.1g026082m.g orange1.1g026118m.g orange1.1g026247m.g orange1.1g026263m.g orange1.1g026325m.g orange1.1g026462m.g orange1.1g026833m.g orange1.1g026928m.g orange1.1g026940m.g orange1.1g027623m.g orange1.1g027652m.g
orange1.1g027679m.g orange1.1g027803m.g orange1.1g027879m.g orange1.1g028038m.g orange1.1g028082m.g orange1.1g028287m.g orange1.1g028353m.g orange1.1g028375m.g orange1.1g028477m.g orange1.1g028581m.g orange1.1g028712m.g orange1.1g028728m.g orange1.1g028751m.g orange1.1g028815m.g orange1.1g028962m.g orange1.1g029046m.g orange1.1g029052m.g orange1.1g029135m.g orange1.1g029203m.g orange1.1g029334m.g orange1.1g029574m.g orange1.1g029947m.g orange1.1g030047m.g orange1.1g030053m.g orange1.1g030095m.g
orange1.1g030173m.g orange1.1g030351m.g orange1.1g030368m.g orange1.1g030564m.g orange1.1g030629m.g orange1.1g030894m.g orange1.1g030916m.g orange1.1g030919m.g orange1.1g031071m.g orange1.1g031095m.g orange1.1g031192m.g orange1.1g031326m.g orange1.1g031416m.g orange1.1g031503m.g orange1.1g031517m.g orange1.1g031731m.g orange1.1g031792m.g orange1.1g031837m.g orange1.1g032180m.g orange1.1g032474m.g orange1.1g032632m.g orange1.1g032697m.g orange1.1g032750m.g orange1.1g032756m.g orange1.1g033064m.g
orange1.1g033078m.g orange1.1g033162m.g orange1.1g033240m.g orange1.1g033318m.g orange1.1g033369m.g orange1.1g033687m.g orange1.1g033893m.g orange1.1g033920m.g orange1.1g033978m.g orange1.1g033983m.g orange1.1g034302m.g orange1.1g034457m.g orange1.1g034486m.g orange1.1g034546m.g orange1.1g034666m.g orange1.1g034671m.g orange1.1g034767m.g orange1.1g034781m.g orange1.1g034791m.g orange1.1g034837m.g orange1.1g034856m.g orange1.1g034864m.g orange1.1g034960m.g orange1.1g035215m.g orange1.1g035232m.g
orange1.1g035346m.g orange1.1g035354m.g orange1.1g035371m.g orange1.1g035399m.g orange1.1g035507m.g orange1.1g035535m.g orange1.1g035578m.g orange1.1g035609m.g orange1.1g035627m.g orange1.1g035656m.g orange1.1g035689m.g orange1.1g035825m.g orange1.1g035870m.g orange1.1g035901m.g orange1.1g035948m.g orange1.1g035969m.g orange1.1g036005m.g orange1.1g036007m.g orange1.1g036145m.g orange1.1g036151m.g orange1.1g036382m.g orange1.1g036455m.g orange1.1g036481m.g orange1.1g036503m.g orange1.1g036534m.g
orange1.1g036656m.g orange1.1g036679m.g orange1.1g036682m.g orange1.1g036684m.g orange1.1g036723m.g orange1.1g036739m.g orange1.1g036778m.g orange1.1g036811m.g orange1.1g036917m.g orange1.1g037003m.g orange1.1g037035m.g orange1.1g037128m.g orange1.1g037249m.g orange1.1g037292m.g orange1.1g037294m.g orange1.1g037407m.g orange1.1g037430m.g orange1.1g037610m.g orange1.1g037612m.g orange1.1g037683m.g orange1.1g037691m.g orange1.1g037692m.g orange1.1g037721m.g orange1.1g037748m.g orange1.1g037769m.g
orange1.1g037866m.g orange1.1g038030m.g orange1.1g038081m.g orange1.1g038104m.g orange1.1g038225m.g orange1.1g038323m.g orange1.1g038326m.g orange1.1g038366m.g orange1.1g038434m.g orange1.1g038559m.g orange1.1g038677m.g orange1.1g038743m.g orange1.1g038860m.g orange1.1g038968m.g orange1.1g038983m.g orange1.1g039068m.g orange1.1g039110m.g orange1.1g039115m.g orange1.1g039136m.g orange1.1g039271m.g orange1.1g039341m.g orange1.1g039349m.g orange1.1g039555m.g orange1.1g039639m.g orange1.1g039641m.g
orange1.1g039689m.g orange1.1g039736m.g orange1.1g039784m.g orange1.1g039983m.g orange1.1g039997m.g orange1.1g040027m.g orange1.1g040050m.g orange1.1g040110m.g orange1.1g040111m.g orange1.1g040157m.g orange1.1g040160m.g orange1.1g040173m.g orange1.1g040175m.g orange1.1g040193m.g orange1.1g040199m.g orange1.1g040209m.g orange1.1g040335m.g orange1.1g040379m.g orange1.1g040460m.g orange1.1g040487m.g orange1.1g040552m.g orange1.1g040588m.g orange1.1g040600m.g orange1.1g040705m.g orange1.1g040779m.g
orange1.1g040791m.g orange1.1g040849m.g orange1.1g040855m.g orange1.1g041003m.g orange1.1g041030m.g orange1.1g041036m.g orange1.1g041139m.g orange1.1g041253m.g orange1.1g041329m.g orange1.1g041408m.g orange1.1g041483m.g orange1.1g041559m.g orange1.1g041563m.g orange1.1g041651m.g orange1.1g041802m.g orange1.1g041884m.g orange1.1g042036m.g orange1.1g042044m.g orange1.1g042058m.g orange1.1g042065m.g orange1.1g042110m.g orange1.1g042175m.g orange1.1g042202m.g orange1.1g042357m.g orange1.1g042438m.g
orange1.1g042439m.g orange1.1g042455m.g orange1.1g042491m.g orange1.1g042618m.g orange1.1g042663m.g orange1.1g042756m.g orange1.1g042775m.g orange1.1g042783m.g orange1.1g042790m.g orange1.1g042873m.g orange1.1g042911m.g orange1.1g043014m.g orange1.1g043096m.g orange1.1g043170m.g orange1.1g043193m.g orange1.1g043295m.g orange1.1g043359m.g orange1.1g043365m.g orange1.1g043491m.g orange1.1g043529m.g orange1.1g043572m.g orange1.1g043610m.g orange1.1g043622m.g orange1.1g043661m.g orange1.1g043682m.g
orange1.1g043855m.g orange1.1g044119m.g orange1.1g044180m.g orange1.1g044184m.g orange1.1g044221m.g orange1.1g044226m.g orange1.1g044251m.g orange1.1g044273m.g orange1.1g044328m.g orange1.1g044335m.g orange1.1g044382m.g orange1.1g044434m.g orange1.1g044436m.g orange1.1g044532m.g orange1.1g044674m.g orange1.1g044713m.g orange1.1g044723m.g orange1.1g044724m.g orange1.1g044793m.g orange1.1g044864m.g orange1.1g044925m.g orange1.1g045013m.g orange1.1g045050m.g orange1.1g045147m.g orange1.1g045199m.g
orange1.1g045208m.g orange1.1g045357m.g orange1.1g045369m.g orange1.1g045370m.g orange1.1g045428m.g orange1.1g045506m.g orange1.1g045532m.g orange1.1g045578m.g orange1.1g045659m.g orange1.1g045694m.g orange1.1g045708m.g orange1.1g045767m.g orange1.1g045783m.g orange1.1g045826m.g orange1.1g045871m.g orange1.1g045913m.g orange1.1g045916m.g orange1.1g045959m.g orange1.1g046139m.g orange1.1g046188m.g orange1.1g046195m.g orange1.1g046297m.g orange1.1g046402m.g orange1.1g046477m.g orange1.1g046483m.g
orange1.1g046567m.g orange1.1g046631m.g orange1.1g046846m.g orange1.1g046848m.g orange1.1g046874m.g orange1.1g046875m.g orange1.1g046964m.g orange1.1g047029m.g orange1.1g047055m.g orange1.1g047062m.g orange1.1g047139m.g orange1.1g047152m.g orange1.1g047240m.g orange1.1g047329m.g orange1.1g047508m.g orange1.1g047573m.g orange1.1g047583m.g orange1.1g047727m.g orange1.1g047739m.g orange1.1g047856m.g orange1.1g047897m.g orange1.1g048103m.g orange1.1g048157m.g orange1.1g048163m.g orange1.1g048184m.g
orange1.1g048218m.g orange1.1g048258m.g orange1.1g048262m.g orange1.1g048280m.g orange1.1g048300m.g orange1.1g048385m.g orange1.1g048404m.g orange1.1g048561m.g orange1.1g048571m.g orange1.1g048572m.g orange1.1g048605m.g orange1.1g048728m.g orange1.1g048738m.g orange1.1g048750m.g orange1.1g048820m.g
